# Pentose phosphate pathway - Candidatus Blochmanniella chromaiodes
KEGG pathway bchr00030
Organism: Candidatus Blochmanniella chromaiodes (Prokaryotes > Bacteria > Enterobacteria > Blochmanniella)
The steps and any description are KEGG's general ones. This genome's genes are matched to them by orthology.
Class: Metabolism > Carbohydrate metabolism

The pentose phosphate pathway is a process of glucose turnover that produces NADPH as reducing equivalents and pentoses as essential parts of nucleotides. There are two different phases in the pathway. One is irreversible oxidative phase in which glucose-6P is converted to ribulose-5P by oxidative decarboxylation, and NADPH is generated. The other is reversible non-oxidative phase in which phosphorylated sugars are interconverted to generate xylulose-5P, ribulose-5P, and ribose-5P. Phosphoribosyl pyrophosphate (PRPP) formed from ribose-5P is an activated compound used in the biosynthesis of histidine and purine/pyrimidine nucleotides. This pathway map also shows the Entner-Doudoroff pathway where 6-P-gluconate is dehydrated and then cleaved into pyruvate and glyceraldehyde-3P.

[Pentose phosphate pathway (Pentose phosphate cycle) (module M00004, complete in this genome)]
Step 1: beta-D-Glucose 6-phosphate => D-Glucono-1,5-lactone 6-phosphate. beta-D-Glucose 6-phosphate + NADP+ <=> D-Glucono-1,5-lactone 6-phosphate + NADPH + H+ (R02736, EC 1.1.1.363, 1.1.1.49). Catalysed by glucose-6-phosphate 1-dehydrogenase: zwf (BCHRO640_478). Alternatively: beta-D-Glucose 6-phosphate + NAD+ <=> D-Glucono-1,5-lactone 6-phosphate + NADH + H+ (R10907, EC 1.1.1.363). Catalysed by glucose-6-phosphate 1-dehydrogenase: zwf.
Step 2: D-Glucono-1,5-lactone 6-phosphate => 6-Phospho-D-gluconate. D-Glucono-1,5-lactone 6-phosphate + H2O <=> 6-Phospho-D-gluconate (R02035, EC 3.1.1.31). Catalysed by 6-phosphogluconolactonase: pgl (BCHRO640_360).
Step 3: 6-Phospho-D-gluconate => D-Ribulose 5-phosphate. 6-Phospho-D-gluconate + NADP+ <=> D-Ribulose 5-phosphate + CO2 + NADPH + H+ (R01528, EC 1.1.1.44). Catalysed by 6-phosphogluconate dehydrogenase: gnd (BCHRO640_500). Alternatively: 6-Phospho-D-gluconate + NAD+ <=> D-Ribulose 5-phosphate + CO2 + NADH + H+ (R10221, EC 1.1.1.343). Catalysed by 6-phosphogluconate dehydrogenase: gnd.
Step 4: D-Ribulose 5-phosphate <=> D-Xylulose 5-phosphate (R01529, EC 5.1.3.1). Catalysed by ribulose-phosphate 3-epimerase: rpe (BCHRO640_606).
Step 5: From the product of step 3: D-Ribulose 5-phosphate <=> D-Ribose 5-phosphate. D-Ribose 5-phosphate <=> D-Ribulose 5-phosphate (R01056, EC 5.3.1.6). Catalysed by ribose 5-phosphate isomerase A: rpiA (BCHRO640_270).
Step 6: D-Ribose 5-phosphate + D-Xylulose 5-phosphate <=> Sedoheptulose 7-phosphate + D-Glyceraldehyde 3-phosphate. Sedoheptulose 7-phosphate + D-Glyceraldehyde 3-phosphate <=> D-Ribose 5-phosphate + D-Xylulose 5-phosphate (R01641, EC 2.2.1.1). Catalysed by transketolase: tktA (BCHRO640_548).
Step 7: Sedoheptulose 7-phosphate + D-Glyceraldehyde 3-phosphate <=> D-Erythrose 4-phosphate + D-Fructose 6-phosphate (R08575, EC 2.2.1.2). Catalysed by transaldolase: tal (BCHRO640_547).
Step 8: D-Erythrose 4-phosphate + D-Xylulose 5-phosphate <=> D-Fructose 6-phosphate + D-Glyceraldehyde 3-phosphate. D-Fructose 6-phosphate + D-Glyceraldehyde 3-phosphate <=> D-Erythrose 4-phosphate + D-Xylulose 5-phosphate (R01067, EC 2.2.1.1). Catalysed by transketolase: tktA.
Step 9: D-Fructose 6-phosphate <=> alpha-D-Glucose 6-phosphate. alpha-D-Glucose 6-phosphate <=> D-Fructose 6-phosphate (R13199, EC 5.3.1.9). Catalysed by glucose-6-phosphate isomerase: pgi (BCHRO640_680).
Step 10: alpha-D-Glucose 6-phosphate <=> beta-D-Glucose 6-phosphate (R02739, EC 5.3.1.9). Catalysed by glucose-6-phosphate isomerase: pgi.

[Formaldehyde assimilation, ribulose monophosphate pathway (module M00345, partly present)]
Step 1: D-Ribulose 5-phosphate + Formaldehyde <=> D-arabino-Hex-3-ulose 6-phosphate. Reaction R05338. No gene is listed for this step.
Step 2: D-arabino-Hex-3-ulose 6-phosphate <=> D-Fructose 6-phosphate. Reaction R05339. No gene is listed for this step.
Step 3: D-Fructose 6-phosphate => D-Fructose 1,6-bisphosphate. ATP + D-Fructose 6-phosphate <=> ADP + D-Fructose 1,6-bisphosphate (R00756, EC 2.7.1.11). Catalysed by 6-phosphofructokinase 1: pfkA (BCHRO640_646).
Step 4: D-Fructose 1,6-bisphosphate <=> D-Glyceraldehyde 3-phosphate. D-Fructose 1,6-bisphosphate <=> Glycerone phosphate + D-Glyceraldehyde 3-phosphate (R01068, EC 4.1.2.13). Catalysed by fructose-bisphosphate aldolase, class II: fbaA (BCHRO640_269).

[Further reactions]
  D-Ribose 5-phosphate <=> 5-Phospho-alpha-D-ribose 1-diphosphate. ATP + D-Ribose 5-phosphate <=> AMP + 5-Phospho-alpha-D-ribose 1-diphosphate (R01049, EC 2.7.6.1). Catalysed by ribose-phosphate pyrophosphokinase: prs (BCHRO640_366).
  alpha-D-Glucose 6-phosphate <=> beta-D-Fructose 6-phosphate (R02740, EC 5.3.1.9). Catalysed by glucose-6-phosphate isomerase: pgi.
  alpha-D-Ribose 1-phosphate <=> D-Ribose 5-phosphate (R01057, EC 5.4.2.2). Catalysed by phosphoglucomutase: pgm (BCHRO640_345).

[Compounds on the reference map, across all species]
Pyruvate; D-Glucose; D-Fructose 6-phosphate; D-Ribose 5-phosphate; D-Glyceraldehyde 3-phosphate; 5-Phospho-alpha-D-ribose 1-diphosphate; D-Ribose; 3-Phospho-D-glycerate; D-Glucono-1,5-lactone; D-Ribulose 5-phosphate; 2-Dehydro-3-deoxy-D-gluconate; beta-D-Glucose; D-Xylulose 5-phosphate; D-Gluconic acid; D-Glycerate; D-Erythrose 4-phosphate; 6-Phospho-D-gluconate; D-Fructose 1,6-bisphosphate; D-Glyceraldehyde; alpha-D-Ribose 1-phosphate; 2-Phospho-D-glycerate; alpha-D-Glucose 6-phosphate; 2-Deoxy-D-ribose 1-phosphate; 2-Deoxy-D-ribose 5-phosphate; D-Ribose 1,5-bisphosphate; beta-D-Glucose 6-phosphate; D-Ribulose 1,5-bisphosphate; 6-Phospho-2-dehydro-D-gluconate; D-Glucono-1,5-lactone 6-phosphate; Deoxyribose; Sedoheptulose; 2-Amino-2-deoxy-D-gluconate; 2-Dehydro-3-deoxy-6-phospho-D-gluconate; Sedoheptulose 7-phosphate; D-arabino-Hex-3-ulose 6-phosphate; 2-Keto-D-gluconic acid; D-Glucosaminate-6-phosphate

[Modules complete in this genome]
  Pentose phosphate pathway (Pentose phosphate cycle) (M00004)
  PRPP biosynthesis, ribose-5P => PRPP (M00005)
  Pentose phosphate pathway, oxidative phase, glucose-6P => ribulose-5P (M00006)
  Pentose phosphate pathway, non-oxidative phase, fructose-6P => ribose-5P (M00007)

[Related pathways]
  Glycolysis / Gluconeogenesis; Galactose metabolism; Purine metabolism; Pyrimidine metabolism; Histidine metabolism; Glyoxylate and dicarboxylate metabolism; Vitamin B6 metabolism
